Phospholipid metabolism in Falsihalocynthiibacter arcticus

Class: Lipid metabolism. Proteins placed by automatic annotation (unreviewed entries).

Member: acyl phosphate:glycerol-3-phosphate acyltransferase (EC 2.3.1.275). Genes: plsY (RC74_08005, A0A126UZ87)
  an acyl phosphate + sn-glycerol 3-phosphate = a 1-acyl-sn-glycero-3-phosphate + phosphate [RHEA:34075]
Member: phosphate acyltransferase (EC 2.3.1.274). Genes: plsX (RC74_15745, A0A126V2L5)
  a fatty acyl-[ACP] + phosphate = an acyl phosphate + holo-[ACP] [RHEA:42292]
